Valine, leucine and isoleucine biosynthesis - Chroococcidiopsis thermalis
KEGG pathway cthe00290
Organism: Chroococcidiopsis thermalis (Prokaryotes > Bacteria > Cyanobacteriota > Chroococcidiopsis)
Genes are placed on KEGG's reference pathway by orthology. The organism may not use every step.
Class: Metabolism > Amino acid metabolism

Valine/isoleucine biosynthesis, pyruvate => valine / 2-oxobutanoate => isoleucine (module M00019, complete in this genome)
Step 1: Pyruvate => (S)-2-Acetolactate. (S)-2-Acetolactate + CO2 <=> 2 Pyruvate (R00226, EC 2.2.1.6). Catalysed by acetolactate synthase I/II/III large subunit: Chro_1898, Chro_4779; acetolactate synthase I/III small subunit: Chro_2326.
Step 2: (S)-2-Acetolactate <=> 3-Hydroxy-3-methyl-2-oxobutanoic acid (R05071, EC 1.1.1.86). Catalysed by ketol-acid reductoisomerase: Chro_5294.
Step 3: 3-Hydroxy-3-methyl-2-oxobutanoic acid <=> (R)-2,3-Dihydroxy-3-methylbutanoate. (R)-2,3-Dihydroxy-3-methylbutanoate + NADP+ <=> 3-Hydroxy-3-methyl-2-oxobutanoic acid + NADPH + H+ (R04440, EC 1.1.1.86). Catalysed by ketol-acid reductoisomerase: Chro_5294.
* Alternative to steps 2-3: (S)-2-Acetolactate => (R)-2,3-Dihydroxy-3-methylbutanoate. (R)-2,3-Dihydroxy-3-methylbutanoate + NADP+ <=> (S)-2-Acetolactate + NADPH + H+ (R04439, EC 1.1.1.86). Catalysed by ketol-acid reductoisomerase: Chro_5294.
Step 4: (R)-2,3-Dihydroxy-3-methylbutanoate => 3-Methyl-2-oxobutanoic acid. (R)-2,3-Dihydroxy-3-methylbutanoate <=> 3-Methyl-2-oxobutanoic acid + H2O (R04441, EC 4.2.1.9). Catalysed by dihydroxy-acid dehydratase: Chro_4183.
Step 5: 3-Methyl-2-oxobutanoic acid => L-Valine. L-Valine + 2-Oxoglutarate <=> 3-Methyl-2-oxobutanoic acid + L-Glutamate (R01214, EC 2.6.1.42). Catalysed by branched-chain amino acid aminotransferase: Chro_0093.
Step 6: New starting compound: 2-Oxobutanoate => (S)-2-Aceto-2-hydroxybutanoate. Pyruvate + 2-Oxobutanoate <=> (S)-2-Aceto-2-hydroxybutanoate + CO2 (R08648, EC 2.2.1.6). Catalysed by acetolactate synthase I/II/III large subunit: Chro_1898, Chro_4779; acetolactate synthase I/III small subunit: Chro_2326.
Step 7: (S)-2-Aceto-2-hydroxybutanoate <=> (R)-3-Hydroxy-3-methyl-2-oxopentanoate (R05069, EC 1.1.1.86). Catalysed by ketol-acid reductoisomerase: Chro_5294.
Step 8: (R)-3-Hydroxy-3-methyl-2-oxopentanoate <=> (R)-2,3-Dihydroxy-3-methylpentanoate. (R)-2,3-Dihydroxy-3-methylpentanoate + NADP+ <=> (R)-3-Hydroxy-3-methyl-2-oxopentanoate + NADPH + H+ (R05068, EC 1.1.1.86). Catalysed by ketol-acid reductoisomerase: Chro_5294.
Step 9: (R)-2,3-Dihydroxy-3-methylpentanoate => (S)-3-Methyl-2-oxopentanoic acid. (R)-2,3-Dihydroxy-3-methylpentanoate <=> (S)-3-Methyl-2-oxopentanoic acid + H2O (R05070, EC 4.2.1.9). Catalysed by dihydroxy-acid dehydratase: Chro_4183.
Step 10: (S)-3-Methyl-2-oxopentanoic acid => L-Isoleucine. L-Isoleucine + 2-Oxoglutarate <=> (S)-3-Methyl-2-oxopentanoic acid + L-Glutamate (R02199, EC 2.6.1.42). Catalysed by branched-chain amino acid aminotransferase: Chro_0093.

Leucine biosynthesis, 2-oxoisovalerate => 2-oxoisocaproate (module M00432, complete in this genome)
Step 1: 3-Methyl-2-oxobutanoic acid + Acetyl-CoA => alpha-Isopropylmalate. alpha-Isopropylmalate + CoA <=> Acetyl-CoA + 3-Methyl-2-oxobutanoic acid + H2O (R01213, EC 2.3.3.13). Catalysed by 2-isopropylmalate synthase: Chro_3993, Chro_4179.
Step 2: alpha-Isopropylmalate <=> (2R,3S)-3-Isopropylmalate. alpha-Isopropylmalate <=> 2-Isopropylmaleate + H2O (R03968, EC 4.2.1.33). Catalysed by 3-isopropylmalate/(R)-2-methylmalate dehydratase large subunit: Chro_2103; 3-isopropylmalate/(R)-2-methylmalate dehydratase small subunit: Chro_4502. Then: (2R,3S)-3-Isopropylmalate <=> 2-Isopropylmaleate + H2O (R04001, EC 4.2.1.33). Catalysed by 3-isopropylmalate/(R)-2-methylmalate dehydratase large subunit: Chro_2103; 3-isopropylmalate/(R)-2-methylmalate dehydratase small subunit: Chro_4502.
Step 3: (2R,3S)-3-Isopropylmalate => 4-Methyl-2-oxopentanoate. (2R,3S)-3-Isopropylmalate + NAD+ <=> (2S)-2-Isopropyl-3-oxosuccinate + NADH + H+ (R04426, EC 1.1.1.85). Catalysed by 3-isopropylmalate dehydrogenase: Chro_0434. Then: 4-Methyl-2-oxopentanoate + CO2 <=> (2S)-2-Isopropyl-3-oxosuccinate (R01652). Non-enzymatic.

Isoleucine biosynthesis, pyruvate => 2-oxobutanoate (module M00535, partly present)
Step 1: Pyruvate => (R)-2-Methylmalate. Reaction R07399. No gene is listed for this step.
Step 2: (R)-2-Methylmalate => 2-Methylmaleate. (R)-2-Methylmalate <=> 2-Methylmaleate + H2O (R03896, EC 4.2.1.35). Catalysed by 3-isopropylmalate/(R)-2-methylmalate dehydratase large subunit: Chro_2103; 3-isopropylmalate/(R)-2-methylmalate dehydratase small subunit: Chro_4502.
Step 3: 2-Methylmaleate => D-erythro-3-Methylmalate. 2-Methylmaleate + H2O <=> D-erythro-3-Methylmalate (R03898, EC 4.2.1.35). Catalysed by 3-isopropylmalate/(R)-2-methylmalate dehydratase large subunit: Chro_2103; 3-isopropylmalate/(R)-2-methylmalate dehydratase small subunit: Chro_4502.
Step 4: D-erythro-3-Methylmalate => 2-Oxobutanoate. 2-Oxobutanoate + CO2 + NADH + H+ <=> D-erythro-3-Methylmalate + NAD+ (R00994, EC 1.1.1.85). Catalysed by 3-isopropylmalate dehydrogenase: Chro_0434.

Further reactions
* L-Threonine => 2-Oxobutanoate. L-Threonine <=> 2-Oxobutanoate + Ammonia (R00996, EC 4.3.1.19). Catalysed by threonine dehydratase: Chro_1364.
* 3-Methyl-2-oxobutanoic acid <=> L-Valine. L-Valine + Pyruvate <=> 3-Methyl-2-oxobutanoic acid + L-Alanine (R01215, EC 2.6.1.66). Catalysed by valine--pyruvate aminotransferase: Chro_1509.
* 3-Methyl-2-oxobutanoic acid => L-Valine. L-Valine + H2O + NAD+ <=> 3-Methyl-2-oxobutanoic acid + Ammonia + NADH + H+ (R01434, EC 1.4.1.9). Catalysed by leucine dehydrogenase: Chro_3118.
* (S)-3-Methyl-2-oxopentanoic acid => L-Isoleucine. L-Isoleucine + NAD+ + H2O <=> (S)-3-Methyl-2-oxopentanoic acid + Ammonia + NADH + H+ (R02196, EC 1.4.1.9). Catalysed by leucine dehydrogenase: Chro_3118.
* L-Leucine <=> 4-Methyl-2-oxopentanoate. L-Leucine + H2O + NAD+ <=> 4-Methyl-2-oxopentanoate + Ammonia + NADH + H+ (R01088, EC 1.4.1.9). Catalysed by leucine dehydrogenase: Chro_3118.
* L-Leucine <=> 4-Methyl-2-oxopentanoate. L-Leucine + 2-Oxoglutarate <=> 4-Methyl-2-oxopentanoate + L-Glutamate (R01090, EC 2.6.1.42). Catalysed by branched-chain amino acid aminotransferase: Chro_0093.

Compounds on the reference map, across all species
Pyruvate; Acetyl-CoA; 2-Oxobutanoate; L-Leucine; 3-Methyl-2-oxobutanoic acid; L-Valine; L-Threonine; 4-Methyl-2-oxopentanoate; L-Isoleucine; (S)-3-Methyl-2-oxopentanoic acid; 2-Methylmaleate; alpha-Isopropylmalate; (R)-2-Methylmalate; 2-Isopropylmaleate; 3-Hydroxy-3-methyl-2-oxobutanoic acid; (2S)-2-Isopropyl-3-oxosuccinate; (R)-2,3-Dihydroxy-3-methylbutanoate; (2R,3S)-3-Isopropylmalate; (S)-2-Aceto-2-hydroxybutanoate; (R)-2,3-Dihydroxy-3-methylpentanoate; (S)-2-Acetolactate; D-erythro-3-Methylmalate; (R)-3-Hydroxy-3-methyl-2-oxopentanoate

Modules complete in this genome
* Valine/isoleucine biosynthesis, pyruvate => valine / 2-oxobutanoate => isoleucine (M00019)
* Isoleucine biosynthesis, threonine => 2-oxobutanoate => isoleucine (M00570)
* Leucine biosynthesis, 2-oxoisovalerate => 2-oxoisocaproate (M00432)

Related pathways
* Glycine, serine and threonine metabolism; Valine, leucine and isoleucine degradation; Pyruvate metabolism
